EMBL GEMs Pelagirhabdus alkalitolerans S5: Carbohydrates and related molecules
Organism: Pelagirhabdus alkalitolerans S5
7 reactions and 6 genes.
The model file names no subsystems; reactions are grouped by the subsystem or pathway that their identifiers have in BiGG, VMH, KEGG or MetaCyc, so a group may be only a fragment of its pathway.

1. Arabinose reductase, EC 1.1.1.2, 1.1.1.21
   L-Arabinose + H+ + Nicotinamide adenine dinucleotide phosphate - reduced <=> Nicotinamide adenine dinucleotide phosphate + L Arabinitol  (cytosol)
   Genes: WP_090791928.1

2. Beta glucosidase  cellobiose, EC 3.2.1.21, 3.2.1.74
   H2O + Cellobiose => 2 D-Glucose  (extracellular space)
   Genes: WP_090795995.1

3. Beta glucosidase  methyl alpha D glucoside, EC 3.2.1.21
   H2O + Alpha Methyl D glucoside => D-Glucose + Methanol  (extracellular space)
   Genes: WP_090795995.1

4. Beta glucosidase, EC 3.2.1.21
   H2O + Beta Methylglucoside => D-Glucose + Methanol  (extracellular space)
   Genes: WP_090795995.1

5. Alpha N arabinofuranosidase
   3 H2O + Alpha L Arabinan => 3 L-Arabinose  (extracellular space)
   Genes: WP_090791944.1

6. Maltodextrin glucosidase  dextrin
   2 H2O + Dextrin => 2 D-Glucose  (cytosol)
   Genes: WP_090796065.1

7. Salicin 6 phosphate glucohydrolase, EC 3.2.1.86
   H2O + Salicin 6-phosphate => D-Glucose 6-phosphate + 2 Hydroxymethyl phenol  (cytosol)
   Genes: WP_090791886.1 or WP_090795097.1

Genes: WP_090791928.1, WP_090795995.1, WP_090791944.1, WP_090796065.1, WP_090791886.1, WP_090795097.1